Cell cycle organisation > cell cycle control > cyclin-dependent regulation > cyclin-dependent protein kinase complex > catalytic component CDKD
Amborella trichopoda, MapMan bin assignment (PLAZA 5.0)

Identifier: 13.1.1.2.4
Parent bin: Cell cycle organisation > cell cycle control > cyclin-dependent regulation > cyclin-dependent protein kinase complex

Genes assigned to this bin (1):
- ATR0706G221
